A KEGG organism pathway
Organism: Paraclostridium bifermentans (Prokaryotes > Bacteria > Clostridia > Paraclostridium)
Projected from a reference pathway through KEGG orthologs, so not all of it need apply to this organism.
Only part of this genome's gene assignments is listed here.

[Interactions and regulation (reference wiring, genes placed by orthology)]
beta-Lactam antibiotics inhibits KXZ80_13770 [mrcA] and KXZ80_03140 [mrdA]/KXZ80_12545 [mrdA].
beta-Lactam antibiotics indirectly activates KXZ80_01355 [oppA] group (KXZ80_01355 [oppA], KXZ80_01360 [oppA], KXZ80_04795 [oppA], KXZ80_10140 [oppA], KXZ80_01345 [oppB], KXZ80_01340 [oppC], KXZ80_01335 [oppD], KXZ80_10455 [oppD], KXZ80_01330 [oppF]).
KXZ80_01355 [oppA] group indirectly activates nagZ.

[Genes]
nagZ (KXZ80_10770): beta-N-acetylhexosaminidase [K01207; EC 3.2.1.52]
KXZ80_13770: transglycosylase domain-containing protein [K05366; EC 2.4.99.28, 3.4.16.4]
KXZ80_03140: penicillin-binding protein [K05515; EC 3.4.16.4]
KXZ80_12545: penicillin-binding protein 2 [K05515; EC 3.4.16.4]
KXZ80_01330: ATP-binding cassette domain-containing protein [K10823]
KXZ80_01355: hypothetical protein [K15580]
KXZ80_01360: hypothetical protein [K15580]
KXZ80_04795: hypothetical protein [K15580]
KXZ80_10140: hypothetical protein [K15580]
KXZ80_01345: ABC transporter permease [K15581]
KXZ80_01340: ABC transporter permease [K15582]
KXZ80_01335: ABC transporter ATP-binding protein [K15583]
KXZ80_10455: ABC transporter ATP-binding protein [K15583]

Name of this pathway: beta-Lactam resistance - Paraclostridium bifermentans
KEGG pathway pbif01501
Class: Human Diseases > Drug resistance: antimicrobial
